One subsystem of Lelliottia_amnigena_S28_bc28__testmultiplegenomes_RAST_fbamodel_SEED_model (TheMEMOLab/SalmonMicrobialGenomeAtlas_SMGA), a genome-scale metabolic model of Lelliottia amnigena: 8 reactions and 18 genes.
The model file names no subsystems; reactions are grouped by the subsystem or pathway that their identifiers have in BiGG, VMH, KEGG or MetaCyc, so a group may be only a fragment of its pathway.

reaction | equation | compartment | EC | gene rule | PMID
propanoyl CoA formate C propanoyltransferase | CoA + 2-Oxobutyrate <-> Formate + Propionyl-CoA | cytosol_0 | 2.3.1.-, 2.3.1.54 | (Lelliottia_amnigena_S28_bc28__testmultiplegenomes.RAST.CDS.2968 or Lelliottia_amnigena_S28_bc28__testmultiplegenomes.RAST.CDS.2969 or Lelliottia_amnigena_S28_bc28__testmultiplegenomes.RAST.CDS.909 or Lelliottia_amnigena_S28_bc28__testmultiplegenomes.RAST.CDS.821 or Lelliottia_amnigena_S28_bc28__testmultiplegenomes.RAST.CDS.822) or (Lelliottia_amnigena_S28_bc28__testmultiplegenomes.RAST.CDS.2968 or Lelliottia_amnigena_S28_bc28__testmultiplegenomes.RAST.CDS.2969) | -
propanoyl CoA phosphate propanoyltransferase | Phosphate + Propionyl-CoA <-> CoA + Propionyl phosphate | cytosol_0 | 2.3.1.-, 2.3.1.222, 2.3.1.8 | Lelliottia_amnigena_S28_bc28__testmultiplegenomes.RAST.CDS.3770 | -
ATP propanoate phosphotransferase | ATP + Propionate <-> ADP + Propionyl phosphate | cytosol_0 | 2.7.2.1, 2.7.2.15 | Lelliottia_amnigena_S28_bc28__testmultiplegenomes.RAST.CDS.2967 | -
glycerone phosphate phosphate lyase methylglyoxal forming | Glycerone-phosphate -> Phosphate + 2-Oxopropanal | cytosol_0 | 4.2.3.3 | Lelliottia_amnigena_S28_bc28__testmultiplegenomes.RAST.CDS.756 | -
aldose reductase (methylglyoxal) | NADPH + H+ + 2-Oxopropanal <-> NADP + Acetol | cytosol_0 | 1.1.1.- | Lelliottia_amnigena_S28_bc28__testmultiplegenomes.RAST.CDS.3084 | -
Propionyladenylate CoA propionyltransferase | CoA + Propionyladenylate -> AMP + H+ + Propionyl-CoA | cytosol_0 | 6.2.1.1, 6.2.1.17 | Lelliottia_amnigena_S28_bc28__testmultiplegenomes.RAST.CDS.1979 | -
(2S,3R)-3-Hydroxybutane-1,2,3-tricarboxylate hydro-lyase | Methylisocitrate <-> H2O + cis-2-Methylaconitate | cytosol_0 | 4.2.1.99 | Lelliottia_amnigena_S28_bc28__testmultiplegenomes.RAST.CDS.4523 or Lelliottia_amnigena_S28_bc28__testmultiplegenomes.RAST.CDS.1540 | -
Propane-1,3-diol:NAD+ 1-oxidoreductase | NADH + H+ + Propanal <-> NAD + Optal | cytosol_0 | 1.1.1.1, 1.1.1.202 | Lelliottia_amnigena_S28_bc28__testmultiplegenomes.RAST.CDS.4412 or Lelliottia_amnigena_S28_bc28__testmultiplegenomes.RAST.CDS.2868 or Lelliottia_amnigena_S28_bc28__testmultiplegenomes.RAST.CDS.458 or Lelliottia_amnigena_S28_bc28__testmultiplegenomes.RAST.CDS.457 or Lelliottia_amnigena_S28_bc28__testmultiplegenomes.RAST.CDS.2130 or Lelliottia_amnigena_S28_bc28__testmultiplegenomes.RAST.CDS.4411 | -

Subsystem: Propanoate metabolism